Pathway: Peptidoglycan biosynthesis - Candidatus Campylobacter infans
KEGG pathway cinf00550
Organism: Candidatus Campylobacter infans (Prokaryotes > Bacteria > Campylobacterota > Campylobacter)
Derived from the reference map by orthology, which does not show that the pathway is active here.
Class: Metabolism > Glycan biosynthesis and metabolism

Peptidoglycan is a macromolecule made of long aminosugar strands cross-linked by short peptides. It forms the cell wall in bacteria surrounding the cytoplasmic membrane. The glycan strands are typically comprised of repeating N-acetylglucosamine (GlcNAc) and N-acetylmuramic acid (MurNAc) disaccharides. Each MurNAc is linked to a peptide of three to five amino acid residues. Disaccharide subunits are first assembled on the cytoplasmic side of the bacterial membrane on a polyisoprenoid anchor (lipid I and II). Polymerization of disaccharide subunits by transglycosylases and cross-linking of glycan strands by transpeptidases occur on the other side of the membrane. Bacterial cell wall biosynthesis inhibitors form a major class of antibiotics.

Reactions:
- UDP-N-acetyl-alpha-D-glucosamine => UDP-N-acetyl-3-(1-carboxyvinyl)-D-glucosamine. Phosphoenolpyruvate + UDP-N-acetyl-alpha-D-glucosamine <=> UDP-N-acetyl-3-(1-carboxyvinyl)-D-glucosamine + Orthophosphate (R00660, EC 2.5.1.7). Catalysed by UDP-N-acetylglucosamine 1-carboxyvinyltransferase: murA (CINF_0802).
- UDP-N-acetyl-3-(1-carboxyvinyl)-D-glucosamine => UDP-N-acetylmuramate. UDP-N-acetylmuramate + NAD+ <=> UDP-N-acetyl-3-(1-carboxyvinyl)-D-glucosamine + NADH + H+ (R03191, EC 1.3.1.98). Catalysed by UDP-N-acetylmuramate dehydrogenase: murB (CINF_1103).
- UDP-N-acetylmuramate => UDP-N-acetylmuramoyl-L-alanine. ATP + UDP-N-acetylmuramate + L-Alanine <=> ADP + Orthophosphate + UDP-N-acetylmuramoyl-L-alanine (R03193, EC 6.3.2.8). Catalysed by UDP-N-acetylmuramate--alanine ligase: murC (CINF_0914).
- UDP-N-acetylmuramoyl-L-alanine => UDP-N-acetylmuramoyl-L-alanyl-D-glutamate. ATP + UDP-N-acetylmuramoyl-L-alanine + D-Glutamate <=> ADP + Orthophosphate + UDP-N-acetylmuramoyl-L-alanyl-D-glutamate (R02783, EC 6.3.2.9). Catalysed by UDP-N-acetylmuramoylalanine--D-glutamate ligase: murD (CINF_0043).
- UDP-N-acetylmuramoyl-L-alanyl-gamma-D-glutamyl-L-lysine + D-Alanyl-D-alanine => UDPMurNAc(oyl-L-Ala-D-gamma-Glu-L-Lys-D-Ala-D-Ala). ATP + UDP-N-acetylmuramoyl-L-alanyl-gamma-D-glutamyl-L-lysine + D-Alanyl-D-alanine <=> ADP + Orthophosphate + UDPMurNAc(oyl-L-Ala-D-gamma-Glu-L-Lys-D-Ala-D-Ala) (R04573, EC 6.3.2.10). Catalysed by UDP-N-acetylmuramoyl-tripeptide--D-alanyl-D-alanine ligase: murF (CINF_0735).
- UDPMurNAc(oyl-L-Ala-D-gamma-Glu-L-Lys-D-Ala-D-Ala) + di-trans,poly-cis-Undecaprenyl phosphate => MurAc(oyl-L-Ala-D-gamma-Glu-L-Lys-D-Ala-D-Ala)-diphospho-undecaprenol. UDPMurNAc(oyl-L-Ala-D-gamma-Glu-L-Lys-D-Ala-D-Ala) + di-trans,poly-cis-Undecaprenyl phosphate <=> UMP + MurAc(oyl-L-Ala-D-gamma-Glu-L-Lys-D-Ala-D-Ala)-diphospho-undecaprenol (R05629, EC 2.7.8.13). Catalysed by phospho-N-acetylmuramoyl-pentapeptide-transferase: mraY (CINF_0044).
- MurAc(oyl-L-Ala-D-gamma-Glu-L-Lys-D-Ala-D-Ala)-diphospho-undecaprenol => Undecaprenyl-diphospho-N-acetylmuramoyl-(N-acetylglucosamine)-L-alanyl-gamma-D-glutamyl-L-lysyl-D-alanyl-D-alanine. MurAc(oyl-L-Ala-D-gamma-Glu-L-Lys-D-Ala-D-Ala)-diphospho-undecaprenol + UDP-N-acetyl-alpha-D-glucosamine <=> Undecaprenyl-diphospho-N-acetylmuramoyl-(N-acetylglucosamine)-L-alanyl-gamma-D-glutamyl-L-lysyl-D-alanyl-D-alanine + UDP (R05662, EC 2.4.1.227). Catalysed by UDP-N-acetylglucosamine--N-acetylmuramyl-(pentapeptide) pyrophosphoryl-undecaprenol N-acetylglucosamine transferase: murG (CINF_0878).
- UDP-N-acetylmuramoyl-L-alanyl-D-glutamate => UDP-N-acetylmuramoyl-L-alanyl-gamma-D-glutamyl-meso-2,6-diaminopimelate. ATP + UDP-N-acetylmuramoyl-L-alanyl-D-glutamate + meso-2,6-Diaminoheptanedioate <=> ADP + Orthophosphate + UDP-N-acetylmuramoyl-L-alanyl-gamma-D-glutamyl-meso-2,6-diaminopimelate (R02788, EC 6.3.2.13). Catalysed by UDP-N-acetylmuramoyl-L-alanyl-D-glutamate--2,6-diaminopimelate ligase: murE (CINF_1002).
- UDP-N-acetylmuramoyl-L-alanyl-gamma-D-glutamyl-meso-2,6-diaminopimelate + D-Alanyl-D-alanine => UDP-N-acetylmuramoyl-L-alanyl-D-glutamyl-6-carboxy-L-lysyl-D-alanyl-D-alanine. ATP + UDP-N-acetylmuramoyl-L-alanyl-gamma-D-glutamyl-meso-2,6-diaminopimelate + D-Alanyl-D-alanine <=> ADP + Orthophosphate + UDP-N-acetylmuramoyl-L-alanyl-D-glutamyl-6-carboxy-L-lysyl-D-alanyl-D-alanine (R04617, EC 6.3.2.10). Catalysed by UDP-N-acetylmuramoyl-tripeptide--D-alanyl-D-alanine ligase: murF.
- UDP-N-acetylmuramoyl-L-alanyl-D-glutamyl-6-carboxy-L-lysyl-D-alanyl-D-alanine + di-trans,poly-cis-Undecaprenyl phosphate => Undecaprenyl-diphospho-N-acetylmuramoyl-L-alanyl-D-glutamyl-meso-2,6-diaminopimeloyl-D-alanyl-D-alanine. UDP-N-acetylmuramoyl-L-alanyl-D-glutamyl-6-carboxy-L-lysyl-D-alanyl-D-alanine + di-trans,poly-cis-Undecaprenyl phosphate <=> UMP + Undecaprenyl-diphospho-N-acetylmuramoyl-L-alanyl-D-glutamyl-meso-2,6-diaminopimeloyl-D-alanyl-D-alanine (R05630, EC 2.7.8.13). Catalysed by phospho-N-acetylmuramoyl-pentapeptide-transferase: mraY.
- Undecaprenyl-diphospho-N-acetylmuramoyl-L-alanyl-D-glutamyl-meso-2,6-diaminopimeloyl-D-alanyl-D-alanine => Undecaprenyl-diphospho-N-acetylmuramoyl-(N-acetylglucosamine)-L-alanyl-D-glutamyl-meso-2,6-diaminopimeloyl-D-alanyl-D-alanine. Undecaprenyl-diphospho-N-acetylmuramoyl-L-alanyl-D-glutamyl-meso-2,6-diaminopimeloyl-D-alanyl-D-alanine + UDP-N-acetyl-alpha-D-glucosamine <=> Undecaprenyl-diphospho-N-acetylmuramoyl-(N-acetylglucosamine)-L-alanyl-D-glutamyl-meso-2,6-diaminopimeloyl-D-alanyl-D-alanine + UDP (R05032, EC 2.4.1.227). Catalysed by UDP-N-acetylglucosamine--N-acetylmuramyl-(pentapeptide) pyrophosphoryl-undecaprenol N-acetylglucosamine transferase: murG.
- UDP-N-acetyl-3-(1-carboxyvinyl)-D-glucosamine => UDP-N-acetylmuramate. UDP-N-acetylmuramate + NADP+ <=> UDP-N-acetyl-3-(1-carboxyvinyl)-D-glucosamine + NADPH + H+ (R03192, EC 1.3.1.98). Catalysed by UDP-N-acetylmuramate dehydrogenase: murB.
- D-Alanine <=> D-Alanyl-D-alanine. ATP + 2 D-Alanine <=> ADP + Orthophosphate + D-Alanyl-D-alanine (R01150, EC 6.3.2.4). Catalysed by D-alanine-D-alanine ligase: ddlA (CINF_1369).
- trans,trans-Farnesyl diphosphate => di-trans,poly-cis-Undecaprenyl diphosphate. trans,trans-Farnesyl diphosphate + 8 Isopentenyl diphosphate <=> di-trans,poly-cis-Undecaprenyl diphosphate + 8 Diphosphate (R06447, EC 2.5.1.31). Catalysed by undecaprenyl diphosphate synthase: ispU (CINF_0958).
- di-trans,poly-cis-Undecaprenyl diphosphate => di-trans,poly-cis-Undecaprenyl phosphate. di-trans,poly-cis-Undecaprenyl diphosphate + H2O <=> di-trans,poly-cis-Undecaprenyl phosphate + Orthophosphate (R05627, EC 3.6.1.27). Catalysed by undecaprenyl-diphosphatase: bacA (CINF_1292).

Other genes on the map:
- pbpA (CINF_1023): penicillin-binding protein 1A [K05366; EC 2.4.99.28, 3.4.16.4]
- ftsW (CINF_0879): cell division protein, FtsW/RodA/SpoVE family [K03588; EC 2.4.99.28]
- rodA (CINF_0692): rod shape-determining protein [K05837; EC 2.4.99.28]
- mrdA (CINF_0479): penicillin-binding protein 2 [K05515; EC 3.4.16.4]
- ftsI (CINF_0514): cell division protein FtsI / penicillin-binding protein [K03587; EC 3.4.16.4]
